Path2Models BMID000000141714: Sulfur metabolism
Organism: Anoxybacillus flavithermus (strain DSM 21510 / WK1)
13 reactions and 18 genes.
The model assigns no subsystems; reactions are grouped by the KEGG pathway of their KEGG reaction, so a group may be only a fragment of its pathway. Arrows are two-way because the pipeline did not curate directions.

1. O3-acetyl-L-serine:hydrogen-sulfide 2-amino-2-carboxyethyltransferase, EC 2.5.1.47, 2.5.1.49, 2.5.1.65, 4.2.99.8
   acetate + L-cysteine zwitterion ⇌ O-acetyl-L-serine zwitterion + hydrogen sulfide  (intracellular)
   Genes: cysK or AFLV_RS04205 or cysK or MetaCyc_GHEO_79_MONOMER or MetaCyc_GHEO_835_MONOMER or MetaCyc_GHEO_1612_MONOMER
   KEGG R00897

2. acetyl-CoA:L-serine O-acetyltransferase, EC 2.3.1.30
   CoA + O-acetyl-L-serine zwitterion ⇌ acetyl-CoA(4-) + L-serine  (intracellular)
   Genes: cysE or MetaCyc_GHEO_100_MONOMER
   KEGG R00586

3. O4-succinyl-L-homoserine:hydrogen sulfide S-(3-amino-3-carboxypropyl)transferase, EC 2.5.1.-, 2.5.1.48, 4.2.99.9
   O-succinyl-L-homoserinate(1-) + hydrogen sulfide ⇌ homocysteine zwitterion + succinate(2-)  (intracellular)
   Genes: AFLV_RS10720
   KEGG R01288

4. hydrogen-sulfide:NADP+ oxidoreductase, EC 1.8.1.2, 1.8.2.2
   3 H2O + 3 NADP(+) + hydrogen sulfide ⇌ 3 H(+) + 3 NADPH + HSO(3)(-)  (intracellular)
   Genes: cysI or AFLV_RS08405 or MetaCyc_GHEO_1669_MONOMER or MetaCyc_GHEO_1670_MONOMER
   KEGG R00858

5. adenosine 3',5'-bisphosphate,sulfite:oxidized-thioredoxin oxidoreductase (3'-phosphoadenosine-5'-phosphosulfate -forming), EC 1.8.4.8
   H(+) + thioredoxin disulfide + adenosine 3',5'-bisphosphate + HSO(3)(-) ⇌ thioredoxin + 3'-phosphoadenosine-5'-phosphosulfate  (intracellular)
   Genes: AFLV_RS01885 or MetaCyc_GHEO_1669_MONOMER or MetaCyc_GHEO_1670_MONOMER
   KEGG R02021

6. ATP:adenylylsulfate 3'-phosphotransferase, EC 2.7.1.25
   H(+) + 3'-phosphoadenosine-5'-phosphosulfate + ADP ⇌ adenosine 5'-phosphosulfate + ATP  (intracellular)
   Genes: cysC or MetaCyc_GHEO_363_MONOMER
   KEGG R00509

7. ATP:sulfate adenylyltransferase, EC 2.7.7.4
   H(+) + ATP + sulfate ⇌ diphosphate(3-) + adenosine 5'-phosphosulfate  (intracellular)
   Genes: sat or MetaCyc_GHEO_364_MONOMER
   KEGG R00529

8. 3'-Phospho-5'-adenylyl sulfate 3'-phosphohydrolase, EC 3.1.3.7
   H2O + 3'-phosphoadenosine-5'-phosphosulfate ⇌ adenosine 5'-phosphosulfate + phosphate  (intracellular)
   Genes: cysC
   KEGG R00508

9. ADP:sulfate adenylyltransferase, EC 2.7.7.5
   H(+) + sulfate + ADP ⇌ adenosine 5'-phosphosulfate + phosphate  (intracellular)
   Genes: sat
   KEGG R00530

10. Adenylylsulfate sulfohydrolase, EC 3.6.2.1
   H2O + adenosine 5'-phosphosulfate ⇌ 2 H(+) + AMP + sulfate  (intracellular)
   Genes: sat
   KEGG R00531

11. Hydrogen-sulfide:ferredoxin oxidoreductase, EC 1.8.7.1
   8 H(+) + 3 reduced ferredoxin + HSO(3)(-) ⇌ 3 oxidized ferredoxin + 3 H2O + hydrogen sulfide  (intracellular)
   Genes: cysI or AFLV_RS08405 or MetaCyc_GHEO_1669_MONOMER or MetaCyc_GHEO_1670_MONOMER
   KEGG R00859

12. hydrogen-sulfide:acceptor oxidoreductase, EC 1.8.99.1
   3 H2O + hydrogen sulfide + an oxidized electron acceptor ⇌ 6 H(+) + AH2 + HSO(3)(-)  (intracellular)
   Genes: cysI or AFLV_RS08405 or MetaCyc_GHEO_1669_MONOMER or MetaCyc_GHEO_1670_MONOMER
   KEGG R00861

13. Succinyl-CoA:L-homoserine O-succinyltransferase, EC 2.3.1.46
   CoA + O-succinyl-L-homoserinate(1-) ⇌ L-homoserine zwitterion + succinyl-CoA(5-)  (intracellular)
   Genes: metA
   KEGG R01777

Genes: sat, MetaCyc_GHEO_364_MONOMER, cysC, MetaCyc_GHEO_363_MONOMER, AFLV_RS10720, cysK, AFLV_RS04205, MetaCyc_GHEO_79_MONOMER, MetaCyc_GHEO_835_MONOMER, MetaCyc_GHEO_1612_MONOMER, cysE, MetaCyc_GHEO_100_MONOMER, metA, AFLV_RS01885, MetaCyc_GHEO_1669_MONOMER, MetaCyc_GHEO_1670_MONOMER, cysI, AFLV_RS08405